Molybdopterin biosynthesis in Brevibacterium sanguinis

Class: Cofactor biosynthesis. Proteins placed by automatic annotation (unreviewed entries).

Member: molybdopterin molybdotransferase (EC 2.10.1.1). Genes: DFO65_105112 (A0A366II29), DFO65_105116 (A0A366II66)
  adenylyl-molybdopterin + molybdate = Mo-molybdopterin + AMP + H(+) [RHEA:35047]
Member: GTP 3',8-cyclase (EC 4.1.99.22). Genes: moaA (DFO65_105115, A0A366IKS4)
  GTP + AH2 + S-adenosyl-L-methionine = (8S)-3',8-cyclo-7,8-dihydroguanosine 5'-triphosphate + 5'-deoxyadenosine + L-methionine + A + H(+) [RHEA:49576]
Member: cyclic pyranopterin monophosphate synthase (EC 4.6.1.17). Genes: moaC (DFO65_105117, A0A366IIS7)
  (8S)-3',8-cyclo-7,8-dihydroguanosine 5'-triphosphate = cyclic pyranopterin phosphate + diphosphate [RHEA:49580]
